CMP-3-deoxy-D-manno-octulosonate biosynthesis in Paraburkholderia rhizosphaerae

Class: Nucleotide-sugar biosynthesis. Proteins placed by automatic annotation (unreviewed entries).

Sub-pathway: CMP-3-deoxy-D-manno-octulosonate from 3-deoxy-D-manno-octulosonate and CTP
Step 1 of 1: 3-deoxy-manno-octulosonate cytidylyltransferase (EC 2.7.7.38). Genes: kdsB (BX592_10319, A0A4R8M180)
  3-deoxy-alpha-D-manno-oct-2-ulosonate + CTP = CMP-3-deoxy-beta-D-manno-octulosonate + diphosphate [RHEA:23448]
